Organism: Lotus japonicus
Source: MapMan bin assignment (PLAZA 5.0)

Genes assigned to this bin (1):
- Lj6g0006101

MapMan bin: Coenzyme metabolism > tetrahydrofolate metabolism > dihydrofolate synthetase
Identifier: 7.5.4
Parent bin: Coenzyme metabolism > tetrahydrofolate metabolism
